DUMP biosynthesis in Celeribacter persicus

Class: Pyrimidine metabolism. Proteins placed by automatic annotation (unreviewed entries).

Sub-pathway: dUMP from dCTP (dUTP route)
Step 2 of 2: dUTP diphosphatase (EC 3.6.1.23). Genes: dut (C8N42_109100, A0A2T5HGS0)
  dUTP + H2O = dUMP + diphosphate + H(+) [RHEA:10248]
